Pathogenic Escherichia coli infection - Enterobacter cloacae ECNIH5
KEGG pathway ecli05130
Organism: Enterobacter cloacae ECNIH5 (Prokaryotes > Bacteria > Enterobacteria > Enterobacter)
Projected from a reference pathway through KEGG orthologs, so not all of it need apply to this organism.
Class: Human Diseases > Infectious disease: bacterial

Enteropathogenic E. coli (EPEC) and enterohemorrhagic E. coli (EHEC) are closely related pathogenic strains of Escherichia coli. The hallmark of EPEC/EHEC infections is induction of attaching and effacing (A/E) lesions that damage intestinal epithelial cells. The capacity to form A/E lesions is encoded mainly by the locus of enterocyte effacement (LEE) pathogenicity island. Tir, Map, EspF, EspG are known LEE-encoded effector proteins secreted via the type III secretion system, which is also LEE-encoded, into the host cell. EPEC and EHEC Tir's link the extracellular bacterium to the cell cytoskeleton. Map and EspF are involved in mitochondrion membrane permeabilization. EspG interacts with tubulins and stimulates microtubule destabilization. LEE-encoded adhesin or intimin (Eae) is exported via the general secretory pathway to the periplasm, where it is inserted into the outer membrane. In addition to Tir, two potential host cell-carried intimin receptors, beta1 integrin (ITGB1) and nucleolin (NCL), have so far been identified. The distinguishing feature of EHEC is the elaboration of Shiga-like toxin (Stx). Stx cleaves ribosomal RNA, thereby disrupting protein synthesis and killing the intoxicated epithelial or endothelial cells.

Genes
  ECNIH5_08575: glyceraldehyde-3-phosphate dehydrogenase [K00134; EC 1.2.1.12]
  ECNIH5_12560: glyceraldehyde-3-phosphate dehydrogenase [K00134; EC 1.2.1.12]
